Glycine and Serine Metabolism in Legionella drancourtii LLAP12
Subsystem of EMBL GEMs Legionella drancourtii LLAP12, a genome-scale metabolic model of Legionella drancourtii LLAP12. It holds 8 reactions and 7 genes.
The model file names no subsystems; reactions are grouped by the subsystem or pathway that their identifiers have in BiGG, VMH, KEGG or MetaCyc, so a group may be only a fragment of its pathway.

1. D-serine dehydrogenase
   NADP+ + D-Serine <-> 2-Aminomalonate semialdehyde + H+ + NADPH  (cytosol)
   Genes: WP_006871127.1

2. L-serine dehydrogenase, EC 1.1.1.276
   NADP+ + L-Serine <-> 2-Aminomalonate semialdehyde + H+ + NADPH  (cytosol)
   Genes: WP_006871127.1

3. Glycine hydroxymethyltransferase, reversible, EC 2.1.2.1
   L-Serine + 5,6,7,8-Tetrahydrofolate <-> Glycine + H2O + 5,10-Methylenetetrahydrofolate  (cytosol)
   Genes: WP_006870880.1

4. Glycine C-acetyltransferase, EC 2.3.1.37
   Acetyl-CoA + Glycine <-> L-2-Amino-3-oxobutanoate + CoA  (cytosol)
   Genes: WP_006870851.1 or WP_006872445.1

5. Phosphoglycerate dehydrogenase, EC 1.1.1.95
   3-Phospho-D-glycerate + NAD+ -> 3-Phosphohydroxypyruvate + H+ + NADH  (cytosol)

6. Phosphoserine transaminase, EC 2.6.1.52
   3-Phosphohydroxypyruvate + L-Glutamate -> 2-Oxoglutarate + O-Phospho-L-serine  (cytosol)
   Genes: WP_040534963.1

7. L-serine deaminase, EC 4.3.1.19
   L-Serine -> Ammonium + Pyruvate  (cytosol)
   Genes: WP_006869255.1

8. L-threonine dehydrogenase, EC 1.1.1.103
   NAD+ + L-Threonine -> L-2-Amino-3-oxobutanoate + H+ + NADH  (cytosol)
   Genes: WP_006870852.1

Genes: WP_006871127.1, WP_006870880.1, WP_006870851.1, WP_006872445.1, WP_040534963.1, WP_006869255.1, WP_006870852.1